One subsystem of EMBL GEMs Lentzea guizhouensis DHS C013, a genome-scale metabolic model of Lentzea guizhouensis DHS C013: 3 reactions and 1 gene.
The model file names no subsystems; reactions are grouped by the subsystem or pathway that their identifiers have in BiGG, VMH, KEGG or MetaCyc, so a group may be only a fragment of its pathway.

reaction | equation | compartment | EC | gene rule | PMID
FmnRD dependent monooxygenase  methanesulfonate | Methanesulfonate + O2 + Flavin mononucleotide reduced => Formaldehyde + FMN + H+ + H2O + Sulfite | cytosol | - | WP_065916344.1 | -
FMN dependent monooxygenase  hexanesulfonate | O2 + Flavin mononucleotide reduced + Hexanesulfonate => FMN + H+ + H2O + Sulfite + Hexanal | cytosol | - | WP_065916344.1 | -
FMN dependent monooxygenase  taurine | O2 + Taurine + Flavin mononucleotide reduced => FMN + H+ + H2O + Sulfite + Aminoacetaldehyde | cytosol | - | WP_065916344.1 | -

Subsystem: Phosphate and sulfur